Selenocysteinyl-tRNA(Sec) biosynthesis in Rodentibacter mrazii

Class: Aminoacyl-tRNA biosynthesis. Proteins placed by automatic annotation (unreviewed entries).

Sub-pathway: L-seryl-tRNA(Sec) from L-serine and tRNA(Sec)
Step 1 of 1: serine--tRNA ligase (EC 6.1.1.11). Genes: serS (BKK47_05290, A0A1V3IG75)
  tRNA(Ser) + L-serine + ATP = L-seryl-tRNA(Ser) + AMP + diphosphate + H(+) [RHEA:12292]
  tRNA(Sec) + L-serine + ATP = L-seryl-tRNA(Sec) + AMP + diphosphate + H(+) [RHEA:42580]

Sub-pathway: selenocysteinyl-tRNA(Sec) from L-seryl-tRNA(Sec) (bacterial route)
Step 1 of 1: L-seryl-tRNA(Sec) selenium transferase (EC 2.9.1.1). Genes: selA (BKK47_10330, A0A1V3ICR4)
  L-seryl-tRNA(Sec) + selenophosphate + H(+) = L-selenocysteinyl-tRNA(Sec) + phosphate [RHEA:22728]
